AMP biosynthesis via salvage pathway in Conexibacter arvalis

Class: Purine metabolism. Proteins placed by automatic annotation (unreviewed entries).

Sub-pathway: AMP from ADP
Step 1 of 1: adenylate kinase (EC 2.7.4.3). Genes: adk (BDZ31_002496, A0A840ID92)
  AMP + ATP = 2 ADP [RHEA:12973]

Sub-pathway: AMP from adenine
Step 1 of 1: adenine phosphoribosyltransferase (EC 2.4.2.7). Genes: apt (BDZ31_003226, A0A840IHC5)
  AMP + diphosphate = 5-phospho-alpha-D-ribose 1-diphosphate + adenine [RHEA:16609]
